Regulon: LOC103341420 targets
Species: Prunus mume
Database: PlantRegMap
Product: uncharacterized LOC103341420
Method: promoter motif matches that lie in conserved elements or pass the FunTFBS conservation filter

Targets with a functional binding site (FunTFBS) (1):
LOC103318714

Targets with a motif in a conserved element (55):
LOC103340283, LOC103323092, LOC103334644, LOC103326177, LOC103335410, LOC103340742, trnP-UGG, LOC103324542, LOC103342713, LOC103327912, LOC103331200, LOC103340974, LOC103343895, LOC103319695, LOC103330377, LOC107882125, rpl36, psbC, LOC103321768, trnW-CCA, LOC103319035, LOC103318768, LOC103334421, LOC103343059, LOC103333403,
LOC103327717, LOC103328648, LOC103337273, LOC103336462, LOC103339601, LOC103321029, LOC103340036, LOC103333215, psaJ, LOC103333347, LOC103323694, LOC103329535, LOC103332021, LOC103321900, LOC103340817, LOC103322924, LOC103318965, LOC103330824, LOC103327895, LOC103338338, LOC103324412, LOC103340934, LOC103327735, TRNAT-AGU, LOC103332179,
LOC103329237, TRNAW-CCA, rps2, rps11, LOC103332650
